shisonin biosynthesis

Organism: Spirodela polyrhiza
Source: SpirodelaCyc enzyme list, placed on PMN pathways by enzyme name (computationally predicted pathway/genome database)

Identifier: PWY-5284
Pathway class: Anthocyanin Biosynthesis
Expected taxonomic range: Magnoliopsida
Expected taxonomic range: Magnoliopsida
References: PMID 10066805, 11130659, 11809447, 12590125, 10845463, 12578391

Summary (from the reference record of this pathway):
General background: Acetylated anthocyanins have been identified in a wide variety of flowering plants contributing to the coloration of flowers [PMID 10066805] [PMID 10845463], UV protection and defense [PMID 11130659]. It has been found that anthocyanins exposed to UV irradiation are quite stable in neutral aqueous solutions supporting their biological role in blooming tissues under solar radiation. However, a change in pH or a decreasing number of molecular associations (e.g. acylation) causes the isomerization of the usually predominant E-isomers into their Z-configured counterparts which may affect their further conversion in the pathway. The color-stabilizing effect of acetylated anthocyanins has been investigated with regard to their possible usage as food colorants. Moreover, in dye-sensitized solar cells shisonin has been used as a coating pigment that contributes to light energy harvesting. Shisonin (this pathway), a mono-malonylated anthocyanin, has been found in high amounts in Labiatae. Together with the bi-malonylated anthocyanin salvianin (salvianin biosynthesis) shisonin constitutes a major flower pigment in that genus [PMID 11809447]. Both anthocyanins occur predominantly in different species, i.e. shisonin in Perilla [PMID 12590125] and salvianin in Salvia and share key enzymatic steps of their respective biosyntheses comprising glucosylation and aromatic and aliphatic acylation. About the pathway: Cyanidin 3-O-β-D-glucoside represents the starting compound that is 5-O-glucosylated [PMID 10066805] to yield cyanidin-3,5-diglucoside. The formation of shisonin, the precursor for the aliphatic acylation with malonyl-CoA to form malonylshisonin is carried out via 3-aromatic acylation with p-coumaric acid [PMID 10845463]. The exact biosynthetic route towards shisonin is still a matter of debate and the succession of 5-O-glucosylation and 3-O-acylation remains to be demonstrated. However, it has been experimentally verified that the involved enzymes, i.e. anthocyanin 5-O-glucosidase and anthocyanidin 3-aromatic acyltransferase, accept the various intermediates in both branches [PMID 10066805] Both enzymes, the 3-aromatic acyltransferase and the anthocyanin-5-O-glucoside-6'''-O-malonyltransferase [PMID 12578391] that produces malonylshisonin express high affinities towards both pelargonidin (salvianin biosynthesis) and cyanidin (shisonin biosynthesis) derived anthocyanidin intermediates forming the corresponding aromatic and aliphatic acylated compounds. Interestingly, metabolic profiling of two chemo-varietal forms of Perilla, a green and a red form, revealed that only the red form accumulates malonylshisonin. The occurrence of other primary and secondary metabolites had not been influenced indicating that specific genes encoding anthocyanin biosynthesis and regulatory proteins such as Myb and bHLH transcribtion factors account for the difference in anthocyanin production between those two anthocyanin-chemotypes of Perilla [PMID 12590125].

Steps:
1. (E)-4-coumaroyl-CoA + cyanidin-3-O-β-D-glucoside => cyanidin 3-(p-coumaroyl)-glucoside + coenzyme A (EC 2.3.1.215; RXN-8204)
   enzyme: 4-coumaroyl-CoA:cyanidin-3-O-beta-D-glucoside-6''-O-acyltransferase, encoded by SPIPO19G0022200
2. UDP-α-D-glucose + cyanidin 3-(p-coumaroyl)-glucoside => shisonin + UDP (EC 2.4.1; RXN-8205)
   no enzyme is linked to this step in the database
3. cyanidin-3-O-β-D-glucoside + UDP-α-D-glucose => cyanidin 3,5-di-O-β-D-glucoside + UDP (EC 2.4.1.298; RXN-8169)
   no enzyme is linked to this step in the database
4. (E)-4-coumaroyl-CoA + cyanidin 3,5-di-O-β-D-glucoside => shisonin + coenzyme A (EC 2.3.1; RXN-8170)
   enzyme: 4-coumaroyl-CoA:cyanidin-3,5-diglucoside-6''-O-acyltransferase, encoded by SPIPO19G0022200
5. shisonin + malonyl-CoA => malonylshisonin + coenzyme A (EC 2.3.1.172; RXN-8171)
   no enzyme is linked to this step in the database
   follows step 2

Genes (1): SPIPO19G0022200
